Phosphatidylinositol phosphate biosynthesis in Corynebacterium appendicis CIP 107643

Class: Phospholipid metabolism. Proteins placed by automatic annotation (unreviewed entries).

Member. Genes: SAMN05444817_1078 (A0A1N7JFK6)
  1,2-di-(9Z-octadecenoyl)-sn-glycero-3-cytidine-5'-diphosphate + 1D-myo-inositol 3-phosphate = 1,2-di-(9Z-octadecenoyl)-sn-glycero-3-phospho-(1D-myo-inositol-3-phosphate) + CMP + H(+) [RHEA:61216]
  a CDP-1,2-diacyl-sn-glycerol + 1D-myo-inositol 3-phosphate = a 1,2-diacyl-sn-glycero-3-phospho-(1D-myo-inositol-3-phosphate) + CMP + H(+) [RHEA:60504]
